Protoporphyrin-IX biosynthesis in Plantimonas leprariae

Class: Porphyrin-containing compound metabolism. Proteins placed by automatic annotation (unreviewed entries).

Sub-pathway: 5-aminolevulinate from glycine
Step 1 of 1: 5-aminolevulinate synthase (EC 2.3.1.37). Genes: hemA (F6X38_09120, A0A7V7PQA5), hemA (F6X38_08465, A0A7V7U099)
  succinyl-CoA + glycine + H(+) = 5-aminolevulinate + CO2 + CoA [RHEA:12921]

Sub-pathway: coproporphyrinogen-III from 5-aminolevulinate
Step 1 of 4: porphobilinogen synthase (EC 4.2.1.24). Genes: hemB (F6X38_06775, A0A7V7PQP9)
  2 5-aminolevulinate = porphobilinogen + 2 H2O + H(+) [RHEA:24064]
Step 2 of 4: hydroxymethylbilane synthase (EC 2.5.1.61). Genes: hemC (F6X38_06010, A0A7V7PRQ9)
  4 porphobilinogen + H2O = hydroxymethylbilane + 4 NH4(+) [RHEA:13185]
Step 4 of 4: uroporphyrinogen decarboxylase (EC 4.1.1.37). Genes: hemE (F6X38_13495, A0A7V7PNQ0)
  uroporphyrinogen III + 4 H(+) = coproporphyrinogen III + 4 CO2 [RHEA:19865]

Sub-pathway: protoporphyrinogen-IX from coproporphyrinogen-III (O2 route)
Step 1 of 1: coproporphyrinogen oxidase (EC 1.3.3.3). Genes: hemF (F6X38_11385, A0A7V7PPD5)
  coproporphyrinogen III + O2 + 2 H(+) = protoporphyrinogen IX + 2 CO2 + 2 H2O [RHEA:18257]

Sub-pathway: protoporphyrin-IX from protoporphyrinogen-IX
Step 1 of 1. Genes: hemJ (F6X38_13500, A0A7V7PNM1)
  protoporphyrinogen IX + 3 A = protoporphyrin IX + 3 AH2 [RHEA:62000]
